Biotin biosynthesis in Spiribacter curvatus

Class: Cofactor biosynthesis. Proteins placed by automatic annotation (unreviewed entries).

Member: malonyl-[acyl-carrier protein] O-methyltransferase (EC 2.1.1.197). Genes: bioC (SPICUR_01570, U5T4S8)
  malonyl-[ACP] + S-adenosyl-L-methionine = malonyl-[ACP] methyl ester + S-adenosyl-L-homocysteine [RHEA:17105]
